A KEGG organism pathway
Organism: Pollutimonas sp. M17 (Prokaryotes > Bacteria > Betaproteobacteria > Pollutimonas)
The steps and any description are KEGG's general ones. This genome's genes are matched to them by orthology.

Reaction sequence 1
Step 1: Pyruvate => (S)-2-Acetolactate. (S)-2-Acetolactate + CO2 <=> 2 Pyruvate (R00226, EC 2.2.1.6). Catalysed by acetolactate synthase I/II/III large subunit: ilvB (OEG81_00265), OEG81_12680, OEG81_13605; acetolactate synthase I/III small subunit: ilvN (OEG81_12675).
Step 2: (S)-2-Acetolactate <=> 3-Hydroxy-3-methyl-2-oxobutanoic acid (R05071, EC 1.1.1.86). Catalysed by ketol-acid reductoisomerase: ilvC (OEG81_12670).
Step 3: 3-Hydroxy-3-methyl-2-oxobutanoic acid <=> (R)-2,3-Dihydroxy-3-methylbutanoate. (R)-2,3-Dihydroxy-3-methylbutanoate + NADP+ <=> 3-Hydroxy-3-methyl-2-oxobutanoic acid + NADPH + H+ (R04440, EC 1.1.1.86). Catalysed by ketol-acid reductoisomerase: ilvC.
- Alternative to steps 2-3: (S)-2-Acetolactate => (R)-2,3-Dihydroxy-3-methylbutanoate. (R)-2,3-Dihydroxy-3-methylbutanoate + NADP+ <=> (S)-2-Acetolactate + NADPH + H+ (R04439, EC 1.1.1.86). Catalysed by ketol-acid reductoisomerase: ilvC.
Step 4: (R)-2,3-Dihydroxy-3-methylbutanoate => 3-Methyl-2-oxobutanoic acid. (R)-2,3-Dihydroxy-3-methylbutanoate <=> 3-Methyl-2-oxobutanoic acid + H2O (R04441, EC 4.2.1.9). Catalysed by dihydroxy-acid dehydratase: ilvD (OEG81_15390), ilvD (OEG81_15430).
Step 5: 3-Methyl-2-oxobutanoic acid => L-Valine. L-Valine + 2-Oxoglutarate <=> 3-Methyl-2-oxobutanoic acid + L-Glutamate (R01214, EC 2.6.1.42). Catalysed by branched-chain amino acid aminotransferase: OEG81_13315.
Step 6: New starting compound: 2-Oxobutanoate => (S)-2-Aceto-2-hydroxybutanoate. Pyruvate + 2-Oxobutanoate <=> (S)-2-Aceto-2-hydroxybutanoate + CO2 (R08648, EC 2.2.1.6). Catalysed by acetolactate synthase I/II/III large subunit: ilvB, OEG81_12680, OEG81_13605; acetolactate synthase I/III small subunit: ilvN.
Step 7: (S)-2-Aceto-2-hydroxybutanoate <=> (R)-3-Hydroxy-3-methyl-2-oxopentanoate (R05069, EC 1.1.1.86). Catalysed by ketol-acid reductoisomerase: ilvC.
Step 8: (R)-3-Hydroxy-3-methyl-2-oxopentanoate <=> (R)-2,3-Dihydroxy-3-methylpentanoate. (R)-2,3-Dihydroxy-3-methylpentanoate + NADP+ <=> (R)-3-Hydroxy-3-methyl-2-oxopentanoate + NADPH + H+ (R05068, EC 1.1.1.86). Catalysed by ketol-acid reductoisomerase: ilvC.
Step 9: (R)-2,3-Dihydroxy-3-methylpentanoate => (S)-3-Methyl-2-oxopentanoic acid. (R)-2,3-Dihydroxy-3-methylpentanoate <=> (S)-3-Methyl-2-oxopentanoic acid + H2O (R05070, EC 4.2.1.9). Catalysed by dihydroxy-acid dehydratase: ilvD.
Step 10: (S)-3-Methyl-2-oxopentanoic acid => L-Isoleucine. L-Isoleucine + 2-Oxoglutarate <=> (S)-3-Methyl-2-oxopentanoic acid + L-Glutamate (R02199, EC 2.6.1.42). Catalysed by branched-chain amino acid aminotransferase: OEG81_13315.

Reaction sequence 2
Step 1: 3-Methyl-2-oxobutanoic acid + Acetyl-CoA => alpha-Isopropylmalate. alpha-Isopropylmalate + CoA <=> Acetyl-CoA + 3-Methyl-2-oxobutanoic acid + H2O (R01213, EC 2.3.3.13). Catalysed by 2-isopropylmalate synthase: leuA (OEG81_00445).
Step 2: alpha-Isopropylmalate <=> (2R,3S)-3-Isopropylmalate. alpha-Isopropylmalate <=> 2-Isopropylmaleate + H2O (R03968, EC 4.2.1.33). Catalysed by 3-isopropylmalate/(R)-2-methylmalate dehydratase large subunit: OEG81_00175, OEG81_01055, leuC (OEG81_02885), leuC (OEG81_07025), leuC (OEG81_10035), leuC (OEG81_11340); 3-isopropylmalate/(R)-2-methylmalate dehydratase small subunit: leuD (OEG81_00180), OEG81_01050, leuD (OEG81_02890), leuD (OEG81_07020), leuD (OEG81_10030), leuD (OEG81_11335). Then: (2R,3S)-3-Isopropylmalate <=> 2-Isopropylmaleate + H2O (R04001, EC 4.2.1.33). Catalysed by 3-isopropylmalate/(R)-2-methylmalate dehydratase large subunit: OEG81_00175, OEG81_01055, leuC; 3-isopropylmalate/(R)-2-methylmalate dehydratase small subunit: leuD, OEG81_01050.
Step 3: (2R,3S)-3-Isopropylmalate => 4-Methyl-2-oxopentanoate. (2R,3S)-3-Isopropylmalate + NAD+ <=> (2S)-2-Isopropyl-3-oxosuccinate + NADH + H+ (R04426, EC 1.1.1.85). Catalysed by 3-isopropylmalate dehydrogenase: leuB (OEG81_07015), leuB (OEG81_10025), OEG81_12860. Then: 4-Methyl-2-oxopentanoate + CO2 <=> (2S)-2-Isopropyl-3-oxosuccinate (R01652). Non-enzymatic.

Reaction sequence 3 (genes listed for only part of it)
Step 1: Pyruvate => (R)-2-Methylmalate. Reaction R07399. No gene is listed for this step.
Step 2: (R)-2-Methylmalate => 2-Methylmaleate. (R)-2-Methylmalate <=> 2-Methylmaleate + H2O (R03896, EC 4.2.1.35). Catalysed by 3-isopropylmalate/(R)-2-methylmalate dehydratase large subunit: OEG81_00175, OEG81_01055, leuC; 3-isopropylmalate/(R)-2-methylmalate dehydratase small subunit: leuD, OEG81_01050.
Step 3: 2-Methylmaleate => D-erythro-3-Methylmalate. 2-Methylmaleate + H2O <=> D-erythro-3-Methylmalate (R03898, EC 4.2.1.35). Catalysed by 3-isopropylmalate/(R)-2-methylmalate dehydratase large subunit: OEG81_00175, OEG81_01055, leuC; 3-isopropylmalate/(R)-2-methylmalate dehydratase small subunit: leuD, OEG81_01050.
Step 4: D-erythro-3-Methylmalate => 2-Oxobutanoate. 2-Oxobutanoate + CO2 + NADH + H+ <=> D-erythro-3-Methylmalate + NAD+ (R00994, EC 1.1.1.85). Catalysed by 3-isopropylmalate dehydrogenase: leuB, OEG81_12860.

Further reactions
- L-Threonine => 2-Oxobutanoate. L-Threonine <=> 2-Oxobutanoate + Ammonia (R00996, EC 4.3.1.19). Catalysed by threonine dehydratase: ilvA (OEG81_16195).
- L-Leucine <=> 4-Methyl-2-oxopentanoate. L-Leucine + 2-Oxoglutarate <=> 4-Methyl-2-oxopentanoate + L-Glutamate (R01090, EC 2.6.1.42). Catalysed by branched-chain amino acid aminotransferase: OEG81_13315.

This pathway is Valine, leucine and isoleucine biosynthesis - Pollutimonas sp. M17.
KEGG pathway poll00290
Class: Metabolism > Amino acid metabolism

Modules complete in this genome
- Valine/isoleucine biosynthesis, pyruvate => valine / 2-oxobutanoate => isoleucine (M00019)
- Isoleucine biosynthesis, threonine => 2-oxobutanoate => isoleucine (M00570)
- Leucine biosynthesis, 2-oxoisovalerate => 2-oxoisocaproate (M00432)
